A KEGG organism pathway
Organism: Rhopilema esculentum (Eukaryotes > Animals > other Eumetazoa > Cnidarians)
Projected from a reference pathway through KEGG orthologs, so not all of it need apply to this organism.
Only part of this genome's gene assignments is listed here.

[Reactions]
  Ammonia => Carbamoyl phosphate. 2 ATP + Ammonia + CO2 + H2O <=> 2 ADP + Orthophosphate + Carbamoyl phosphate (R00149, EC 6.3.4.16). Catalysed by carbamoyl-phosphate synthase (ammonia): 135681610.
  Ammonia => L-Glutamine. ATP + L-Glutamate + Ammonia <=> ADP + Orthophosphate + L-Glutamine (R00253, EC 6.3.1.2). Catalysed by glutamine synthetase: 135694451, 135694841, 135694845.
  L-Glutamate <=> Ammonia. L-Glutamate + NAD+ + H2O <=> 2-Oxoglutarate + Ammonia + NADH + H+ (R00243, EC 1.4.1.3). Catalysed by glutamate dehydrogenase (NAD(P)+): 135682723.
  L-Glutamate <=> Ammonia. L-Glutamate + NADP+ + H2O <=> 2-Oxoglutarate + Ammonia + NADPH + H+ (R00248, EC 1.4.1.3, 1.4.1.4). Catalysed by glutamate dehydrogenase (NAD(P)+): 135682723; glutamate dehydrogenase (NADP+): 135686388.
  L-Glutamine => L-Glutamate. 2 L-Glutamate + NAD+ <=> L-Glutamine + 2-Oxoglutarate + NADH + H+ (R00093, EC 1.4.1.14). Catalysed by glutamate synthase (NADH): 135685722.
  CO2 => HCO3-. HCO3- + H+ <=> CO2 + H2O (R10092, EC 4.2.1.1). Catalysed by carbonic anhydrase: 135681141, 135681905, 135682308; carbonic anhydrase 2: 135683467, 135683597.

This pathway is Nitrogen metabolism - Rhopilema esculentum.
KEGG pathway res00910
Class: Metabolism > Energy metabolism
